Adherens junction - Gymnogyps californianus (California condor)
KEGG pathway gcl04520
Organism: Gymnogyps californianus (California condor) (Eukaryotes > Animals > Birds > Accipitriformes)
The steps and any description are KEGG's general ones. This genome's genes are matched to them by orthology.
Class: Cellular Processes > Cellular community - eukaryotes

Cell-cell adherens junctions (AJs), the most common type of intercellular adhesions, are important for maintaining tissue architecture and cell polarity and can limit cell movement and proliferation. At AJs, E-cadherin serves as an essential cell adhesion molecules (CAMs). The cytoplasmic tail binds beta-catenin, which in turn binds alpha-catenin. Alpha-catenin is associated with F-actin bundles directly and indirectly. The integrity of the cadherin-catenin complex is negatively regulated by phosphorylation of beta-catenin by receptor tyrosine kinases (RTKs) and cytoplasmic tyrosine kinases (Fer, Fyn, Yes, and Src), which leads to dissociation of the cadherin-catenin complex. Integrity of this complex is positively regulated by beta -catenin phosphorylation by casein kinase II, and dephosphorylation by protein tyrosine phosphatases. Changes in the phosphorylation state of beta-catenin affect cell-cell adhesion, cell migration and the level of signaling beta-catenin. Wnt signaling acts as a positive regulator of beta-catenin by inhibiting beta-catenin degradation, which stabilizes beta-catenin, and causes its accumulation. Cadherin may acts as a negative regulator of signaling beta-catenin as it binds beta-catenin at the cell surface and thereby sequesters it from the nucleus. Nectins also function as CAMs at AJs, but are more highly concentrated at AJs than E-cadherin. Nectins transduce signals through Cdc42 and Rac, which reorganize the actin cytoskeleton, regulate the formation of AJs, and strengthen cell-cell adhesion.

## Interactions and regulation (reference wiring, genes placed by orthology)
* NECTIN1/NECTIN3 binds NECTIN1/NECTIN3.
* NECTIN1/NECTIN3 activates PARD3.
* NECTIN1/NECTIN3 acts indirectly on SRC.
* SRC activates FARP2 by phosphorylation.
* SRC acts indirectly on RAC1/RAC2.
* FARP2 activates CDC42.
* CDC42 activates WASL and IQGAP1.
* CDC42 acts indirectly on RAC1/RAC2.
* WASL activates ACTB/127020794 [ACTB_G1].
* ACTB/127020794 [ACTB_G1] binds ACTN1, VCL, TJP1 and CTNNA2/CTNNA3/CTNNA1.
* ACTN1 binds LMO7 and SSX2IP.
* LMO7 binds AFDN.
* AFDN binds NECTIN1/NECTIN3.
* AFDN activates ACTB/127020794 [ACTB_G1].
* SSX2IP binds AFDN.
* CTNNA2/CTNNA3/CTNNA1 binds ACTN1, VCL and CTNNB1.
* VCL binds SORBS1.
* SORBS1 binds AFDN.
* IQGAP1 activates ACTB/127020794 [ACTB_G1].
* RAC1/RAC2 activates IQGAP1 and the complex of WASF2 group (WASF2, WASF1, WASF3, 127019731 [WASF3]) + BAIAP2.
* The complex of WASF2 group + BAIAP2 activates ACTB/127020794 [ACTB_G1].
* CTNND1 activates RAC1/CDC42/RAC2.
* RAC1/CDC42/RAC2 inhibits IQGAP1.
* ACP1 activates CTNNB1 by dephosphorylation.
* PTPRM activates CTNNB1 and CTNND1 by dephosphorylation.
* CDH1 binds CDH1 and CTNNB1.
* CSNK2A2/CSNK2A1/127028856 [CSNK2A] activates CTNNB1 by phosphorylation.
* RHOA activates ACTB/127020794 [ACTB_G1].
* PTPRB activates CTNNB1 by dephosphorylation.
* PTPRF activates CTNNB1 by dephosphorylation.
* PTPN1 activates CTNNB1 by dephosphorylation.
* PTPN6 activates CTNND1 by dephosphorylation.
* PTPRJ activates CTNND1 by dephosphorylation.
* CTNND1 inhibits RHOA.
* TCF7 group (TCF7, TCF7L1, TCF7L2, LEF1) binds CTNNB1.
* IGF1R inhibits CTNNB1 by phosphorylation.
* CTNNB1 activates CTNNB1.
* CDH1 dissociates from CDH1 and CTNNB1.
* IQGAP1 inhibits CTNNB1.
* SRC inhibits CTNNB1 by phosphorylation.
* YES1 inhibits CTNND1 by phosphorylation.
* YES1 activates FYN and FER/127029049 [FER] by phosphorylation.
* FER/127029049 [FER] inhibits CTNNB1 and CTNND1 by phosphorylation.
* FYN inhibits CTNNB1 and CTNND1 by phosphorylation.
* CTNNA2/CTNNA3/CTNNA1 dissociates from CTNNB1 and ACTB/127020794 [ACTB_G1].
* CTNNA2/CTNNA3/CTNNA1 binds TJP1 and AFDN.
* ACTB/127020794 [ACTB_G1] binds AFDN.
* CDH5 binds CDH5.
* CDH5 binds CTNNB1.
* CTNNB1 binds CCM2.
* CCM2 binds PDCD10 and SMURF1/SMURF2.
* SMURF1/SMURF2 inhibits RHOA by ubiquitination.
* RHOA activates ROCK1/ROCK2.
* ROCK1/ROCK2 activates MYL2 group (MYL2, MYL7, MYL9, MYL10, 127013805 [MYL12], 127013806 [MYL12]) by phosphorylation.
* MET inhibits CTNND1 and CTNNB1 by phosphorylation.
* EGFR inhibits CTNND1 and CTNNB1 by phosphorylation.
* EGFR acts indirectly on MAPK1.
* MAPK1 acts indirectly on SNAI2.
* FGFR1 acts indirectly on SNAI1.
* TGFBR2/TGFBR1/127018314 [TGFBR2] acts indirectly on SNAI1 and the complex of SMAD4 + SMAD3.
* HEG1 binds KRIT1.
* KRIT1 binds CCM2 and RAP1A/RAP1B.
* RAP1A/RAP1B binds RADIL.
* ARHGAP29 inhibits RHOA.
* MAP3K7 activates NLK by phosphorylation.

## Genes
* NECTIN1 (127025838): nectin-1 isoform X1 [K06081]
* NECTIN3 (127021766): nectin-3 isoform X1 [K06592]
* PARD3 (127029977): partitioning defective 3 homolog isoform X1 [K04237]
* SRC (127023201): proto-oncogene tyrosine-protein kinase Src [K05704; EC 2.7.10.2]
* FARP2 (127019993): LOW QUALITY PROTEIN: FERM, ARHGEF and pleckstrin domain-containing protein 2 [K06082]
* CDC42 (127024674): cell division control protein 42 homolog isoform X1 [K04393]
* RAC1 (127022202): ras-related C3 botulinum toxin substrate 1 isoform X1 [K04392]
* RAC2 (127014973): ras-related C3 botulinum toxin substrate 2 [K07860]
* WASL (127024364): actin nucleation-promoting factor WASL [K23612]
* IQGAP1 (127020875): ras GTPase-activating-like protein IQGAP1 [K16848]
* BAIAP2 (127023914): brain-specific angiogenesis inhibitor 1-associated protein 2 isoform X1 [K05627]
* WASF1 (127014618): actin-binding protein WASF1 isoform X1 [K05753]
* WASF2 (127025084): actin-binding protein WASF2 [K05748]
* WASF3 (127016662): actin-binding protein WASF3 isoform X1 [K06083]
* 127019731: actin-binding protein WASF3-like [K06083]
* AFDN (127015270): afadin isoform X1 [K05702]
* LMO7 (127018603): LIM domain only protein 7 [K06084]
* SSX2IP (127019132): afadin- and alpha-actinin-binding protein isoform X1 [K06085]
* SORBS1 (127018078): sorbin and SH3 domain-containing protein 1 [K06086]
* ACTN1 (127017364): alpha-actinin-1 isoform X1 [K05699]
* VCL (127018096): vinculin isoform X1 [K05700]
* TJP1 (127020867): tight junction protein ZO-1 isoform X1 [K05701]
* CDH1 (127020987): cadherin-1 [K05689]
* CTNND1 (127016373): catenin delta-1 isoform X1 [K05690]
* CTNNB1 (127012568): catenin beta-1 isoform X1 [K02105]
* CTNNA2 (127015421): catenin alpha-2 isoform X1 [K05691]
* CTNNA3 (127017523): catenin alpha-3 isoform X1 [K05691]
* CTNNA1 (127021885): catenin alpha-1 isoform X1 [K05691]
* 127020794: actin, cytoplasmic type 5 isoform X1 [K05692]
* ACTB (127022299): actin, cytoplasmic 1 [K05692]
* RHOA (127021735): transforming protein RhoA [K04513]
* ACP1 (127013972): low molecular weight phosphotyrosine protein phosphatase isoform X1 [K14394; EC 3.1.3.2, 3.1.3.48]
* PTPRM (127029883): receptor-type tyrosine-protein phosphatase mu isoform X1 [K05693; EC 3.1.3.48]
* PTPRB (127015381): receptor-type tyrosine-protein phosphatase beta [K05694; EC 3.1.3.48]
* PTPRF (127019397): LOW QUALITY PROTEIN: receptor-type tyrosine-protein phosphatase F [K05695; EC 3.1.3.48]
* PTPN1 (127023234): tyrosine-protein phosphatase non-receptor type 1 isoform X1 [K05696; EC 3.1.3.48]
* PTPN6 (127024193): LOW QUALITY PROTEIN: tyrosine-protein phosphatase non-receptor type 6 [K05697; EC 3.1.3.48]
* PTPRJ (127017312): receptor-type tyrosine-protein phosphatase eta [K05698; EC 3.1.3.48]
* CSNK2A2 (127021163): casein kinase II subunit alpha' isoform X1 [K03097; EC 2.7.11.1]
* CSNK2A1 (127023310): casein kinase II subunit alpha [K03097; EC 2.7.11.1]
* 127028856: casein kinase II subunit alpha-like [K03097; EC 2.7.11.1]
* TCF7 (127021964): transcription factor 7 [K02620]
* TCF7L1 (127025235): transcription factor 7-like 1 [K04490]
* TCF7L2 (127017519): transcription factor 7-like 2 isoform X1 [K04491]
* LEF1 (127015863): lymphoid enhancer-binding factor 1 isoform X1 [K04492]
* IGF1R (127020876): insulin-like growth factor 1 receptor isoform X1 [K05087; EC 2.7.10.1]
* INSR (127025531): insulin receptor [K04527; EC 2.7.10.1]
* MET (127015665): hepatocyte growth factor receptor [K05099; EC 2.7.10.1]
* EGFR (127029897): epidermal growth factor receptor isoform X1 [K04361; EC 2.7.10.1]
* FGFR1 (127025218): fibroblast growth factor receptor 1 isoform X1 [K04362; EC 2.7.10.1]
* FER (127027157): tyrosine-protein kinase Fer [K08889; EC 2.7.10.2]
* 127029049: tyrosine-protein kinase Fer-like [K08889; EC 2.7.10.2]
* FYN (127015009): tyrosine-protein kinase Fyn isoform X1 [K05703; EC 2.7.10.2]
* YES1 (127012738): tyrosine-protein kinase Yes [K05705; EC 2.7.10.2]
* MAPK1 (127022713): mitogen-activated protein kinase 1 [K04371; EC 2.7.11.24]
* SNAI2 (127013039): zinc finger protein SNAI2 [K05706]
* SNAI1 (127023246): zinc finger protein SNAI1 [K05707]
* TGFBR1 (127029943): TGF-beta receptor type-1 isoform X1 [K04674; EC 2.7.11.30]
* TGFBR2 (127012761): TGF-beta receptor type-2 [K04388; EC 2.7.11.30]
* 127018314: TGF-beta receptor type-2-like [K04388; EC 2.7.11.30]
* SMAD3 (127020450): mothers against decapentaplegic homolog 3 isoform X1 [K23605]
* SMAD4 (127027857): mothers against decapentaplegic homolog 4 isoform X1 [K04501]
* CREBBP (127022661): CREB-binding protein isoform X1 [K04498; EC 2.3.1.48]
* EP300 (127029638): histone acetyltransferase p300 isoform X1 [K04498; EC 2.3.1.48]
* MAP3K7 (127014135): mitogen-activated protein kinase kinase kinase 7 isoform X1 [K04427; EC 2.7.11.25]
* NLK (127024618): serine/threonine-protein kinase NLK [K04468; EC 2.7.11.24]
* CDH5 (127020972): cadherin-5 [K06533]
* HEG1 (127018442): LOW QUALITY PROTEIN: protein HEG homolog 1 [K24472]
* KRIT1 (127013280): krev interaction trapped protein 1 [K17705]
* CCM2 (127029868): cerebral cavernous malformations 2 protein [K26416]
* PDCD10 (127020219): programmed cell death protein 10 [K18269]
* SMURF1 (127022262): E3 ubiquitin-protein ligase SMURF1 isoform X1 [K04678; EC 2.3.2.26]
* SMURF2 (127024137): E3 ubiquitin-protein ligase SMURF2 [K04678; EC 2.3.2.26]
* RAP1A (127026377): ras-related protein Rap-1A [K04353]
* RAP1B (127015780): ras-related protein Rap-1b [K07836]
* RADIL (127022549): LOW QUALITY PROTEIN: ras-associating and dilute domain-containing protein [K26418]
* ARHGAP29 (127019242): rho GTPase-activating protein 29 isoform X1 [K20644]
* ROCK1 (127013835): rho-associated protein kinase 1 isoform X1 [K04514; EC 2.7.11.39]
* ROCK2 (127013996): rho-associated protein kinase 2 isoform X1 [K17388; EC 2.7.11.39]
* MYL2 (127022865): myosin regulatory light chain 2, ventricular/cardiac muscle isoform isoform X1 [K10351]
* MYL7 (127028243): myosin regulatory light chain 2, atrial isoform [K12754]
* MYL9 (127023144): myosin regulatory light polypeptide 9 [K12755]
* MYL10 (127024401): myosin regulatory light chain 10 [K12756]
* 127013805: myosin regulatory light chain 2, smooth muscle minor isoform-like isoform X1 [K12757]
* 127013806: myosin regulatory light chain 2, smooth muscle minor isoform [K12757]
